Organism: Arabidopsis thaliana
Source: MapMan bin assignment (PLAZA 5.0)

Genes assigned to this bin (1):
- ALDH7B4 (aldehyde dehydrogenase 7B4)

MapMan bin: Amino acid metabolism > degradation > lysine > piperideine-6-carboxylate dehydrogenase
Identifier: 4.2.4.2
Parent bin: Amino acid metabolism > degradation > lysine
